IL-17 signaling pathway - Lutra lutra (Eurasian river otter)
KEGG pathway llv04657
Organism: Lutra lutra (Eurasian river otter) (Eukaryotes > Animals > Mammals > Carnivora)
Projected from a reference pathway through KEGG orthologs, so not all of it need apply to this organism.
Class: Organismal Systems > Immune system

The interleukin 17 (IL-17) family, a subset of cytokines consisting of IL-17A-F, plays crucial roles in both acute and chronic inflammatory responses. IL-17A, the hallmark cytokine of the newly defined T helper 17 (TH17) cell subset, has important roles in protecting the host against extracellular pathogens, but also promotes inflammatory pathology in autoimmune disease, whereas IL-17F is mainly involved in mucosal host defense mechanisms. IL-17E (IL-25) is an amplifier of Th2 immune responses. IL-17C has biological functions similar to those of IL-17A. The functions of IL-17B and IL-17D remain largely elusive. The IL-17 family signals via their correspondent receptors and activates downstream pathways that include NF-kappaB, MAPKs and C/EBPs to induce the expression of antimicrobial peptides, cytokines and chemokines. The receptor proximal adaptor Act1 (an NF-kappaB activator 1) is considered as the master mediator in IL-17A signaling. It is likely that Act1 is a common signal adaptor also shared by other members mediated signalings in this family.

Interactions and regulation (reference wiring, genes placed by orthology)
* IL25 activates the complex of IL17RA + IL17RB.
* The complex of IL17RA + IL17RB activates TRADD and the complex of TRAF6 + TRAF3IP2.
* TRADD activates FADD.
* FADD activates CASP3/CASP8.
* The complex of TRAF6 + TRAF3IP2 indirectly activates NFKB1/RELA and FOS group (FOS, FOSB, JUN, JUND, FOSL1).
* FOS group induces expression of IL4, IL5, IL13 and CCL17.
* NFKB1/RELA induces expression of IL4, IL5, IL13 and CCL17.
* TRAF3IP2 activates IL17A and IL17RA.
* IL17A activates the complex of IL17RA + IL17RC.
* The complex of IL17RA + IL17RC indirectly activates MAPK1/MAPK3 and GSK3B.
* The complex of IL17RA + IL17RC binds TRAF3IP2.
* TRAF3IP2 activates the complex of TRAF5 + TRAF2.
* TRAF3IP2 activates TRAF6 by ubiquitination.
* TRAF6 activates the complex of MAP3K7 + TAB3 + TAB2 and CEBPB.
* TRAF6 indirectly activates MAPK14 group (MAPK14, MAPK13, MAPK12, MAPK11, MAPK8, MAPK10, MAPK9, MAPK1, MAPK3, MAPK4, MAPK6, MAPK7, MAPK15, 125096321 [P38], 125094326 [MAPK4_6]).
* The complex of MAP3K7 + TAB3 + TAB2 activates the complex of IKBKB + CHUK + IKBKG by phosphorylation.
* The complex of IKBKB + CHUK + IKBKG phosphorylates NFKBIA.
* MAPK14 group activates FOS group.
* FOS group induces expression of 125093820 [CXCL1_2_3]/125093821 [CXCL1_2_3]/125093822 [CXCL1_2_3], 125093818 [CXCL5_6], CXCL8, CXCL10, 125088018 [CCL2], 125088020 [CCL7], CCL20, IL6, TNF, PTGS2, CSF3, CSF2, 125094398 [DEFB4], MUC5AC/MUC5B, S100A8, S100A9, LCN2, 125078735 [MMP1]/125078737 [MMP1], MMP10/125078732 [MMP3], MMP9 and MMP13.
* CEBPB induces expression of 125093820 [CXCL1_2_3]/125093821 [CXCL1_2_3]/125093822 [CXCL1_2_3], 125093818 [CXCL5_6], CXCL8, CXCL10, 125088018 [CCL2], 125088020 [CCL7], CCL20, IL6, TNF, PTGS2, CSF3, CSF2, 125094398 [DEFB4], MUC5AC/MUC5B, S100A8, S100A9, LCN2, 125078735 [MMP1]/125078737 [MMP1], MMP10/125078732 [MMP3], MMP9 and MMP13.
* The complex of TRAF5 + TRAF2 activates ELAVL1.
* GSK3B inhibits CEBPB by phosphorylation.
* MAPK1/MAPK3 inhibits CEBPB by phosphorylation.
* TRAF3 inhibits the complex of IL17RA + IL17RC.
* The complex of TNFAIP3 + ANAPC5 inhibits TRAF6.
* The complex of TNFAIP3 + ANAPC5 binds the complex of IL17RA + IL17RC.
* TBK1 inhibits TRAF3IP2 by phosphorylation.
* NFKB1/RELA induces expression of 125093820 [CXCL1_2_3]/125093821 [CXCL1_2_3]/125093822 [CXCL1_2_3], 125093818 [CXCL5_6], CXCL8, CXCL10, 125088018 [CCL2], 125088020 [CCL7], CCL20, IL6, TNF, PTGS2, CSF3, CSF2, 125094398 [DEFB4], MUC5AC/MUC5B, S100A8, S100A9, LCN2, 125078735 [MMP1]/125078737 [MMP1], MMP10/125078732 [MMP3], MMP9 and MMP13.
* NFKB1/RELA dissociates from NFKBIA.
* IL17F activates the complex of IL17RA + IL17RC.
* TRAF4 inhibits TRAF3IP2.
* IKBKE activates TRAF3IP2 by phosphorylation.
* USP25 inhibits TRAF6 and the complex of TRAF5 + TRAF2.
* IL17C activates the complex of IL17RA + IL17RE.
* The complex of IL17RA + IL17RE activates the complex of TRAF6 + TRAF3IP2.
* The complex of TRAF6 + TRAF3IP2 indirectly activates NFKB1/RELA and FOS group.
* FOS group induces expression of IL1B and IFNG.
* NFKB1/RELA induces expression of IL1B and IFNG.
* IL17B activates IL17RB.
* IL17RB activates the complex of TRAF6 + TRAF3IP2.
* The complex of TRAF6 + TRAF3IP2 indirectly activates NFKB1/RELA and FOS group.

Genes
* 125078735: interstitial collagenase-like [K01388; EC 3.4.24.7]
* 125078737: interstitial collagenase-like [K01388; EC 3.4.24.7]
* 125078732: stromelysin-1 [K01394; EC 3.4.24.17]
* MMP10 (125078733): stromelysin-2-like [K01394; EC 3.4.24.17]
* MMP9 (125109962): matrix metalloproteinase-9 isoform X1 [K01403; EC 3.4.24.35]
* CASP3 (125091274): caspase-3 [K02187; EC 3.4.22.56]
* FADD (125079328): FAS-associated death domain protein [K02373]
* NFKB1 (125093224): nuclear factor NF-kappa-B p105 subunit isoform X1 [K02580]
* GSK3B (125097853): glycogen synthase kinase-3 beta isoform X1 [K03083; EC 2.7.11.26]
* TNF (125103142): tumor necrosis factor isoform X1 [K03156]
* TRADD (125088780): tumor necrosis factor receptor type 1-associated DEATH domain protein [K03171]
* TRAF2 (125083298): TNF receptor-associated factor 2 isoform X1 [K03173; EC 2.3.2.27]
* TRAF3 (125103668): TNF receptor-associated factor 3 [K03174]
* TRAF6 (125078866): TNF receptor-associated factor 6 [K03175; EC 2.3.2.27]
* ANAPC5 (125082292): anaphase-promoting complex subunit 5 isoform X1 [K03352]
* 125092011: heat shock protein HSP 90-alpha-like [K04079]
* 125098939: heat shock protein HSP 90-alpha-like [K04079]
* HSP90AB1 (125101710): heat shock protein HSP 90-beta [K04079]
* HSP90AA1 (125104755): heat shock protein HSP 90-alpha [K04079]
* MAPK1 (125081690): mitogen-activated protein kinase 1 [K04371; EC 2.7.11.24]
* MAPK3 (125090203): mitogen-activated protein kinase 3 [K04371; EC 2.7.11.24]
* FOS (125105343): protein c-Fos [K04379]
* CASP8 (125094998): caspase-8-like isoform X1 [K04398; EC 3.4.22.61]
* TAB2 (125101867): TAK1-binding protein 2 [K04404]
* MAP3K7 (125102400): LOW QUALITY PROTEIN: mitogen-activated protein kinase kinase kinase 7-like [K04427; EC 2.7.11.25]
* MAPK8 (125084526): mitogen-activated protein kinase 8 isoform X1 [K04440; EC 2.7.11.24]
* MAPK10 (125093137): mitogen-activated protein kinase 10 isoform X1 [K04440; EC 2.7.11.24]
* MAPK9 (125099732): mitogen-activated protein kinase 9 isoform X1 [K04440; EC 2.7.11.24]
* 125096321: mitogen-activated protein kinase 13-like [K04441; EC 2.7.11.24]
* MAPK14 (125101777): mitogen-activated protein kinase 14 isoform X1 [K04441; EC 2.7.11.24]
* MAPK13 (125103018): mitogen-activated protein kinase 13 [K04441; EC 2.7.11.24]
* MAPK12 (125106184): mitogen-activated protein kinase 12 isoform X1 [K04441; EC 2.7.11.24]
* MAPK11 (125106185): mitogen-activated protein kinase 11 isoform X1 [K04441; EC 2.7.11.24]
* JUN (125098159): transcription factor Jun [K04448]
* JUND (125082070): transcription factor JunD [K04449]
* MAPK7 (125088025): mitogen-activated protein kinase 7 [K04464; EC 2.7.11.24]
* CHUK (125084339): LOW QUALITY PROTEIN: inhibitor of nuclear factor kappa-B kinase subunit alpha-like [K04467; EC 2.7.11.10]
* FOSL1 (125079002): fos-related antigen 1 isoform X1 [K04502]
* IL1B (125109148): interleukin-1 beta [K04519]
* IFNG (125107054): interferon gamma [K04687]
* NFKBIA (125105211): NF-kappa-B inhibitor alpha [K04734]
* RELA (125078405): transcription factor p65 isoform X1 [K04735]
* IL17RA (125106674): interleukin-17 receptor A-like isoform X1 [K05164]
* IL17RB (125078748): interleukin 17 receptor B [K05165]
* IL17RC (125108766): interleukin 17 receptor C [K05166]
* IL17RE (125108842): interleukin 17 receptor E [K05168]
* IL6 (125081177): interleukin 6 [K05405]
* TBK1 (125106807): serine/threonine-protein kinase TBK1 [K05410; EC 2.7.11.10]
* CSF3 (125088175): granulocyte colony-stimulating factor [K05423]
* CSF2 (125100468): granulocyte-macrophage colony-stimulating factor-like isoform X1 [K05427]
* IL5 (125099755): interleukin-5 [K05428]
* IL4 (125100382): interleukin-4 [K05430]
* IL13 (125100488): interleukin 13 [K05435]
* IL17A (125103110): interleukin 17A [K05489]
* IL17B (125100708): interleukin 17B [K05490]
* IL17C (125088745): interleukin 17C [K05491]
* IL17D (125096160): interleukin 17D [K05492]
* IL25 (125103831): interleukin 17E [K05493]
* IL17F (125102747): interleukin 17F [K05494]
* 125093820: C-X-C motif chemokine 1/2/3 [K05505]
* 125093821: C-X-C motif chemokine 1/2/3 [K05505]
* 125093822: C-X-C motif chemokine 1/2/3 [K05505]
* 125093818: C-X-C motif chemokine 5/6 [K05506]
* 125088020: C-C motif chemokine 7 [K05509]
* MAPK4 (125082567): mitogen-activated protein kinase 4 [K06855; EC 2.7.11.24]
* 125094326: mitogen-activated protein kinase 6-like [K06855; EC 2.7.11.24]
* MAPK6 (125104666): mitogen-activated protein kinase 6 [K06855; EC 2.7.11.24]
* IKBKB (125094028): inhibitor of nuclear factor kappa-B kinase subunit beta [K07209; EC 2.7.11.10]
* IKBKG (125091312): inhibitor of nuclear factor kappa-B kinase subunit gamma [K07210]
* IKBKE (125085960): inhibitor of nuclear factor kappa-B kinase subunit epsilon isoform X1 [K07211; EC 2.7.11.10]
* MMP13 (125079958): matrix metalloproteinase-13 (collagenase 3) [K07994; EC 3.4.24.-]
* FOSB (125088716): protein FosB [K09029]
* HSP90B1 (125107935): endoplasmin [K09487]
* TRAF4 (125087052): TNF receptor-associated factor 4 [K09848]
* TRAF5 (125085695): TNF receptor-associated factor 5 [K09849]
* CXCL8 (125094403): interleukin-8 [K10030]
* CEBPB (125109637): CCAAT/enhancer-binding protein beta [K10048]
* USP25 (125095452): ubiquitin carboxyl-terminal hydrolase 25 isoform X1 [K11849; EC 3.4.19.12]
* TNFAIP3 (125102704): tumor necrosis factor alpha-induced protein 3 [K11859; EC 3.4.19.12]
* PTGS2 (125086360): prostaglandin G/H synthase 2 [K11987; EC 1.14.99.1]
* CXCL10 (125093857): C-X-C motif chemokine 10-like [K12671]
* TAB3 (125091696): TAK1-binding protein 3 [K12793]
* ELAVL1 (125085866): ELAV-like protein 1 [K13088]
* MUC5AC (125079205): mucin-5AC-like [K13908]
* MUC5B (125079206): mucin-5B-like [K13908]
* 125088018: C-C motif chemokine 2 [K14624]
* CCL20 (125096303): C-C motif chemokine 20 [K14625]
* MAPK15 (125099107): mitogen-activated protein kinase 15-like isoform X1 [K19603; EC 2.7.11.24]
* CCL17 (125089401): C-C motif chemokine 17 [K21083]
* 125094398: enteric beta-defensin-like [K21100]
* TRAF3IP2 (125102896): adaptor protein CIKS [K21124]
* S100A8 (125086247): protein S100-A8 [K21127]
* S100A9 (125085983): protein S100-A9 [K21128]
* LCN2 (125083676): lipocalin 2 [K21129]
